Heme A biosynthesis in Mesobaculum littorinae

Class: Porphyrin-containing compound metabolism. Proteins placed by automatic annotation (unreviewed entries).

Sub-pathway: heme A from heme O
Step 1 of 1: heme a synthase (EC 1.17.99.9). Genes: ctaA (EKE94_03400, A0A438AM99)
  Fe(II)-heme o + 2 A + H2O = Fe(II)-heme a + 2 AH2 [RHEA:63388]
